# Protein homeostasis > ubiquitin-proteasome system > ubiquitin-fold protein conjugation > Cullin-based ubiquitylation complexes > CUL3-BTB E3 ubiquitin ligase complexes > BTB/POZ substrate adaptor activities > substrate adaptor (NPY)

Organism: Brassica rapa
Source: MapMan bin assignment (PLAZA 5.0)

Genes assigned to this bin (7):
- BraA01t00607Z
- BraA03t15587Z
- BraA04t17379Z
- BraA07t29370Z
- BraA08t34235Z
- BraA09t36584Z
- BraA09t36697Z

Identifier: 19.2.2.8.2.2.8
Parent bin: Protein homeostasis > ubiquitin-proteasome system > ubiquitin-fold protein conjugation > Cullin-based ubiquitylation complexes > CUL3-BTB E3 ubiquitin ligase complexes > BTB/POZ substrate adaptor activities
